MapMan bin: Vesicle trafficking > post-Golgi trafficking > coat protein recruiting > ARF-GTPase guanyl-nucleotide exchange
Species: Micromonas commoda
Database: MapMan bin assignment (PLAZA 5.0)
Identifier: 22.3.2.2
Parent bin: Vesicle trafficking > post-Golgi trafficking > coat protein recruiting
Child terms with annotated genes: Vesicle trafficking > post-Golgi trafficking > coat protein recruiting > ARF-GTPase guanyl-nucleotide exchange > ARF-GEF factor (GBF) (1); Vesicle trafficking > post-Golgi trafficking > coat protein recruiting > ARF-GTPase guanyl-nucleotide exchange > ARF-GEF factor (BIG) (1)

Vesicle trafficking > post-Golgi trafficking > coat protein recruiting > ARF-GTPase guanyl-nucleotide exchange > ARF-GEF factor (GBF) (1):
- MCO15G640

Vesicle trafficking > post-Golgi trafficking > coat protein recruiting > ARF-GTPase guanyl-nucleotide exchange > ARF-GEF factor (BIG) (1):
- MCO03G088
